Organism: Thellungiella parvula
Source: TparvulaCyc enzyme list, placed on PMN pathways by enzyme name (computationally predicted pathway/genome database)

Steps:
1. D-glucopyranose 6-phosphate + NADP+ => 6-phospho D-glucono-1,5-lactone + NADPH + H+ (EC 1.1.1.49)
   enzyme: NADP+-dependent glucose-6-phosphate dehydrogenase, encoded by TP6G30870, TP7G01140, TP7G06340, TP1G08030, TP1G23480, TP2G16460
2. 6-phospho D-glucono-1,5-lactone + H2O => H+ + D-gluconate 6-phosphate (EC 3.1.1.31)
   enzyme: 6-phosphogluconolactonase, encoded by TP5G12710, TP1G12210, TP2G22910, TP2G22920, TP2G22930
3. D-gluconate 6-phosphate + NADP+ => D-ribulose 5-phosphate + CO2 + NADPH (EC 1.1.1.44)
   enzyme: 6-phosphogluconate dehydrogenase, decarboxylating, encoded by TP7G00400, TP3G01420, TP_UN0768_001

Genes (14): TP6G30870, TP7G01140, TP7G06340, TP1G08030, TP1G23480, TP2G16460, TP5G12710, TP1G12210, TP2G22910, TP2G22920, TP2G22930, TP7G00400, TP3G01420, TP_UN0768_001

Pathway name: pentose phosphate pathway (oxidative branch) I

Identifier: OXIDATIVEPENT-PWY
Pathway class: Pentose Phosphate Pathways
Part of: pentose phosphate pathway
Linked pathways: D-ribulose 5-phosphate -> pentose phosphate pathway (non-oxidative branch); D-gluconate 6-phosphate -> Entner-Doudoroff shunt
Evidence in the reference record: experimental

Summary (from the reference record of this pathway):
General Information: The pentose phosphate pathway is an alternative way of oxidizing glucose. This oxidation is coupled with NADPH synthesis. The pathway has two primary reaction sequences: the pentose phosphate pathway (oxidative branch) I and the pentose phosphate pathway (non-oxidative branch). In the former (the branch represented here), β-D-glucose 6-phosphate is oxidized to D-ribulose 5-phosphate; this step is the source of reducing equivalents for biosynthesis reactions in the shape of NADPH. The subsequent non-oxidative portion represents a series of transaldolase and transketolase reactions, in which D-ribulose 5-phosphate is converted into β-D-fructofuranose 6-phosphate and D-glyceraldehyde 3-phosphate. As a result this pathway is a source of reducing power and is also important for the conversion of hexoses to pentoses. This pathway is usually understood to be cytosolic. However, it was shown in spinach that the complete set of pentose phosphate pathway enzymes could be found in the chloroplasts of leaf cells, whereas only enzymes covering the first two steps of the pathway could be found in the cytosol [PMID 12228497].
